# Vesicle trafficking > post-Golgi trafficking > target membrane fusion > membrane fusion complexes > Qb-type SNARE components > VTI-group component

Organism: Cardamine hirsuta
Source: MapMan bin assignment (PLAZA 5.0)

Genes assigned to this bin (3):
- CARHR152300
- CARHR262820
- CARHR025290

Identifier: 22.3.5.1.2.1
Parent bin: Vesicle trafficking > post-Golgi trafficking > target membrane fusion > membrane fusion complexes > Qb-type SNARE components
